Organism: Pistacia vera

Inferred computationally, by protein orthology, from the curated rice pathway; names of forms and residue numbers follow that pathway's proteins.

Steps in order:

Reaction 1: Adenosylmethionine decarboxylase
Inputs: AdoMet
Outputs: CO2 + dc-AdoMet
Takes place in: cytosol
Enzyme or catalyst: LOC116143755, adenosylmethionine decarboxylase activity (EC 4.1.1.50)
Where:
  AdoMet = S-adenosyl-L-methionine zwitterion
  dc-AdoMet = S-adenosylmethioninaminium
Next: step 2
Leads on, in another pathway, to: Spermine synthase

Reaction 2: Spermidine synthase
Inputs: Putrescine + dc-AdoMet
Outputs: MTAD + SPM
Takes place in: cytosol
Enzyme or catalyst: spermidine synthase, spermidine synthase activity (EC 2.5.1.16)
Where:
  Putrescine = 1,4-butanediammonium
  MTAD = 5'-S-methyl-5'-thioadenosine
  SPM = spermidine(3+)
  spermidine synthase = any of LOC116133293, LOC116135676
Follows, from another pathway: N-carbamoylputrescine amidase

Members (3): LOC116133293, LOC116135676, LOC116143755

These steps make up the pathway: Spermidine biosynthesis
Plant Reactome R-PVE-1119343; GO: spermidine biosynthetic process (GO:0008295)

Part of: Amine and polyamine biosynthesis